Organism: Micromonas pusilla CCMP1545
Source: MpusillaCyc enzyme list, placed on PMN pathways by enzyme name (computationally predicted pathway/genome database)

Reactions in order:
1. UDP-α-D-glucose => H2O + UDP-4-dehydro-6-deoxy-α-D-glucose (EC 4.2.1.76)
   enzyme: UDP-glucose 4,6-dehydratase, encoded by GENEWISE1.C_3_T20493
2. UDP-4-dehydro-6-deoxy-α-D-glucose <=> UDP-4-dehydro-β-L-rhamnose (EC 5.1.3)
   enzyme: UDP-4-dehydro-6-deoxy-alpha-D-glucose 3,5-epimerase, encoded by GENEWISE1.C_3_T20493
3. UDP-4-dehydro-β-L-rhamnose + NADPH + H+ => UDP-β-L-rhamnose + NADP+ (EC 1.1.1)
   enzyme: UDP-4-keto-rhamnose-4-keto-reductase, encoded by GENEWISE1.C_3_T20493
4. UDP-α-D-glucose + H2O + 2 NAD+ => UDP-α-D-glucuronate + 2 NADH + 3 H+ (EC 1.1.1.22)
   enzyme: UDP-glucose 6-dehydrogenase, encoded by GENEMARK1.C_9_T10393
5. UDP-α-D-glucuronate + H+ => UDP-α-D-xylose + CO2 (EC 4.1.1.35)
   enzyme: UDP-xylose synthase, encoded by GENEWISE1PLUS.C_3_T10120
6. H+ + UDP-α-D-glucuronate => UDP-D-apiose + CO2 (EC 4.1.1)
7. UDP-α-D-glucuronate => UDP-α-D-galacturonate (EC 5.1.3.6)
   enzyme: UDP-glucuronate 4-epimerase, encoded by MICPUC2.PM.C_70083
8. UDP-α-D-xylose <=> UDP-β-L-arabinopyranose (EC 5.1.3.5)
   enzyme: UDP-xylose 4-epimerase, encoded by PM.5_13, GM1.1465_G

Genes (6): GENEWISE1.C_3_T20493, GENEMARK1.C_9_T10393, GENEWISE1PLUS.C_3_T10120, MICPUC2.PM.C_70083, PM.5_13, GM1.1465_G

This is the pathway UDP-sugars interconversion

Identifier: PWY-5114
Pathway class: Metabolite Interconversion; UDP-sugar Biosynthesis
Sub-pathways: UDP-α-D-galacturonate biosynthesis I (from UDP-D-glucuronate); UDP-α-D-xylose biosynthesis; UDP-β-L-arabinose biosynthesis I (from UDP-α-D-xylose); UDP-β-L-rhamnose biosynthesis
Linked pathways: UDP-α-D-galacturonate -> UDP-α-D-galacturonate biosynthesis II (from D-galacturonate); UDP-β-L-arabinopyranose -> UDP-β-L-arabinose biosynthesis II (from β-L-arabinose)
Evidence in the reference record: computational

Summary (from the reference record of this pathway):
This super-pathway shows the interconnectivity of UDP-sugars in plants. For additional details on the various sugars, see the individual subpathways.
